Glyoxylate and dicarboxylate metabolism - Citrobacter sedlakii
KEGG pathway csed00630
Organism: Citrobacter sedlakii (Prokaryotes > Bacteria > Enterobacteria > Citrobacter)
The steps and any description are KEGG's general ones. This genome's genes are matched to them by orthology.
Class: Metabolism > Carbohydrate metabolism

## Glyoxylate cycle (module M00012, complete in this genome)
Step 1: Acetyl-CoA + Oxaloacetate <=> Citrate. Citrate + CoA <=> Acetyl-CoA + H2O + Oxaloacetate (R00351, EC 2.3.3.1, 2.3.3.5). Catalysed by citrate synthase: JY391_14835; 2-methylcitrate synthase: prpC (JY391_16965).
Step 2: Citrate <=> cis-Aconitate. Citrate <=> cis-Aconitate + H2O (R01325, EC 4.2.1.3). Catalysed by aconitate hydratase 2 / 2-methylisocitrate dehydratase: acnB (JY391_17735); aconitate hydratase A / 2-methylisocitrate dehydratase: acnA (JY391_10380).
Step 3: cis-Aconitate <=> Isocitrate. Isocitrate <=> cis-Aconitate + H2O (R01900, EC 4.2.1.3). Catalysed by aconitate hydratase 2 / 2-methylisocitrate dehydratase: acnB; aconitate hydratase A / 2-methylisocitrate dehydratase: acnA.
Step 4: Isocitrate => Glyoxylate. Isocitrate <=> Succinate + Glyoxylate (R00479, EC 4.1.3.1). Catalysed by isocitrate/methylisocitrate lyase: aceA (JY391_20990).
Step 5: Acetyl-CoA + Glyoxylate <=> (S)-Malate. (S)-Malate + CoA <=> Acetyl-CoA + H2O + Glyoxylate (R00472, EC 2.3.3.9). Catalysed by malate synthase: aceB (JY391_20995).
Step 6: (S)-Malate <=> Oxaloacetate. (S)-Malate + NAD+ <=> Oxaloacetate + NADH + H+ (R00342, EC 1.1.1.37). Catalysed by malate dehydrogenase: mdh (JY391_02630).

## Further reactions
Acetyl-CoA => Acetoacetyl-CoA. 2 Acetyl-CoA <=> CoA + Acetoacetyl-CoA (R00238, EC 2.3.1.9). Catalysed by acetyl-CoA C-acetyltransferase: JY391_01760, JY391_04220, JY391_07635, JY391_11190.
2-Phosphoglycolate => Glycolate. 2-Phosphoglycolate + H2O <=> Glycolate + Orthophosphate (R01334, EC 3.1.3.18). Catalysed by phosphoglycolate phosphatase: gph (JY391_01970).
Hydrogen peroxide => Oxygen. 2 Hydrogen peroxide <=> Oxygen + 2 H2O (R00009, EC 1.11.1.6). Catalysed by catalase: katE (JY391_12235).
Glycine => L-Serine. 5,10-Methylenetetrahydrofolate + Glycine + H2O <=> Tetrahydrofolate + L-Serine (R00945, EC 2.1.2.1). Catalysed by glycine hydroxymethyltransferase: JY391_06295.
Hydroxypyruvate => D-Glycerate. D-Glycerate + NAD+ <=> Hydroxypyruvate + NADH + H+ (R01388, EC 1.1.1.81). Catalysed by glyoxylate/hydroxypyruvate/2-ketogluconate reductase: ghrB (JY391_00880); glyoxylate/hydroxypyruvate reductase: ghrA (JY391_09505).
Hydroxypyruvate => D-Glycerate. D-Glycerate + NADP+ <=> Hydroxypyruvate + NADPH + H+ (R01392, EC 1.1.1.79, 1.1.1.81). Catalysed by glyoxylate/hydroxypyruvate/2-ketogluconate reductase: ghrB; glyoxylate/hydroxypyruvate reductase: ghrA.
Glycine => Ammonia. Glycine + Tetrahydrofolate + NAD+ <=> 5,10-Methylenetetrahydrofolate + Ammonia + CO2 + NADH + H+ (R01221, EC 1.4.1.27). Catalysed by glycine cleavage system P protein (glycine dehydrogenase): gcvP (JY391_03830); dihydrolipoyl dehydrogenase: lpdA (JY391_17750); glycine cleavage system T protein (aminomethyltransferase): gcvT (JY391_03820); glycine cleavage system H protein: gcvH (JY391_03825).
L-Glutamate => L-threo-3-Methylaspartate. L-threo-3-Methylaspartate <=> L-Glutamate (R00262, EC 5.4.99.1). Catalysed by methylaspartate mutase sigma subunit: JY391_14735; methylaspartate mutase epsilon subunit: JY391_14745.
L-threo-3-Methylaspartate => Mesaconate. L-threo-3-Methylaspartate <=> Mesaconate + Ammonia (R03696, EC 4.3.1.2). Catalysed by methylaspartate ammonia-lyase: JY391_14750.
Formate <=> CO2. Formate + NAD+ <=> H+ + CO2 + NADH (R00519, EC 1.17.1.9). Catalysed by formate dehydrogenase major subunit: fdnG (JY391_21630); formate dehydrogenase iron-sulfur subunit: fdxH (JY391_21635); formate dehydrogenase subunit gamma: fdoI (JY391_21640).
Glycolaldehyde <=> Glycolate. Glycolaldehyde + NAD+ + H2O <=> Glycolate + NADH + H+ (R01333, EC 1.2.1.21). Catalysed by lactaldehyde dehydrogenase / glycolaldehyde dehydrogenase: aldA (JY391_10800).
Glycolate <=> Glyoxylate. Glycolate + NADP+ <=> Glyoxylate + NADPH + H+ (R00465, EC 1.1.1.79). Catalysed by glyoxylate/hydroxypyruvate/2-ketogluconate reductase: ghrB; glyoxylate/hydroxypyruvate reductase: ghrA.
L-Glutamate => L-Glutamine. ATP + L-Glutamate + Ammonia <=> ADP + Orthophosphate + L-Glutamine (R00253, EC 6.3.1.2). Catalysed by glutamine synthetase: glnA (JY391_21740).
D-Glycerate <=> 2-Hydroxy-3-oxopropanoate. D-Glycerate + NAD+ <=> 2-Hydroxy-3-oxopropanoate + NADH + H+ (R01745, EC 1.1.1.60). Catalysed by 2-hydroxy-3-oxopropionate reductase: garR (JY391_03155).
D-Glycerate <=> 2-Hydroxy-3-oxopropanoate. D-Glycerate + NADP+ <=> 2-Hydroxy-3-oxopropanoate + NADPH + H+ (R01747, EC 1.1.1.60). Catalysed by 2-hydroxy-3-oxopropionate reductase: garR.
D-Glycerate => 2-Phospho-D-glycerate. D-Glycerate + ATP <=> 2-Phospho-D-glycerate + ADP (R08572, EC 2.7.1.165). Catalysed by glycerate 2-kinase: garK (JY391_03160), JY391_04570, JY391_22175.
Acetate => Acetyl-CoA. ATP + Acetate + CoA <=> AMP + Diphosphate + Acetyl-CoA (R00235, EC 6.2.1.1). Catalysed by acetyl-CoA synthetase: acs (JY391_20650).
(R,R)-Tartaric acid <=> Oxaloacetate. (R,R)-Tartaric acid <=> Oxaloacetate + H2O (R00339, EC 4.2.1.32). Catalysed by L(+)-tartrate dehydratase alpha subunit: ttdA (JY391_19080); L(+)-tartrate dehydratase beta subunit: ttdB (JY391_19085).
4-Hydroxy-2-oxoglutarate <=> Pyruvate + Glyoxylate (R00470, EC 4.1.3.42). Catalysed by 2-dehydro-3-deoxyphosphogluconate aldolase / (4S)-4-hydroxy-2-oxoglutarate aldolase: kdgA (JY391_13180).
N-Formylderivatives => Formate. 10-Formyltetrahydrofolate + H2O <=> Formate + Tetrahydrofolate (R00944, EC 3.5.1.10). Catalysed by formyltetrahydrofolate deformylase: purU (JY391_10145).
meso-Tartaric acid <=> 2-Hydroxy-3-oxosuccinate. meso-Tartaric acid + NAD+ <=> 2-Hydroxy-3-oxosuccinate + NADH + H+ (R02545, EC 1.1.1.93). Catalysed by tartrate dehydrogenase/decarboxylase / D-malate dehydrogenase: JY391_12920.
(R,R)-Tartaric acid <=> 2-Hydroxy-3-oxosuccinate. (R,R)-Tartaric acid + NAD+ <=> 2-Hydroxy-3-oxosuccinate + NADH + H+ (R06180, EC 1.1.1.93). Catalysed by tartrate dehydrogenase/decarboxylase / D-malate dehydrogenase: JY391_12920.

## Compounds on the reference map, across all species
Oxygen; CO2; Ammonia; Pyruvate; Acetyl-CoA; L-Glutamate; 2-Oxoglutarate; Hydrogen peroxide; Acetate; Oxaloacetate; Glycine; Succinate; Glyoxylate; L-Aspartate; Formate; L-Glutamine; L-Serine; Succinyl-CoA; Propanoyl-CoA; Glycerone phosphate; Butanoyl-CoA; (S)-Malate; Citrate; Glycolate; Hydroxypyruvate; 3-Phospho-D-glycerate; Oxalate; D-Glycerate; Glycolaldehyde; Isocitrate; Oxalyl-CoA; Acetoacetyl-CoA; cis-Aconitate; meso-Tartaric acid; 2-Phospho-D-glycerate; (S)-Methylmalonyl-CoA; Formyl-CoA; Crotonoyl-CoA; Pentanoyl-CoA; (R,R)-Tartaric acid; Dihydroxyfumarate; 2-Phosphoglycolate; 4-Hydroxy-2-oxoglutarate; 2-Hydroxy-3-oxopropanoate; D-Ribulose 1,5-bisphosphate; (R)-Methylmalonyl-CoA; Ethylene glycol; Mesaconate; 3-Ethylmalate; 3-Oxalomalate; 3-Propylmalate; Formyl phosphate; 2-Hydroxy-3-oxoadipate; 2-Hydroxy-3-oxosuccinate; trans-2,3-Epoxysuccinate; (R)-3-Hydroxybutanoyl-CoA; L-threo-3-Methylaspartate; L-Malyl-CoA; Iminoaspartate; L-erythro-3-Methylmalyl-CoA; 2-Methylfumaryl-CoA; N-Formylderivatives; (2S)-Ethylmalonyl-CoA; (2S)-Methylsuccinyl-CoA; D-erythro-3-Hydroxyaspartate; (2R)-Ethylmalonyl-CoA; D-Ribulose 1-phosphate

## Modules complete in this genome
Glyoxylate cycle (M00012)
Glycine cleavage system (M00621)

## Related pathways
Glycolysis / Gluconeogenesis; Citrate cycle (TCA cycle); Pentose phosphate pathway; Ascorbate and aldarate metabolism; Fatty acid degradation; Purine metabolism; Alanine, aspartate and glutamate metabolism; Glycine, serine and threonine metabolism; Cysteine and methionine metabolism; Pyruvate metabolism; Carbon fixation by Calvin cycle; Vitamin B6 metabolism; Nitrogen metabolism
